Gluconeogenesis in Halomonas alimentaria

Class: Carbohydrate biosynthesis. Proteins placed by automatic annotation (unreviewed entries).

Member: pyruvate, water dikinase (EC 2.7.9.2). Genes: ppsA (GRB96_14765, A0A7X4W8U6)
  pyruvate + ATP + H2O = phosphoenolpyruvate + AMP + phosphate + 2 H(+) [RHEA:11364]
Member: glucose-6-phosphate isomerase (EC 5.3.1.9). Genes: pgi (GRB96_06890, A0A7X4W4G1)
  alpha-D-glucose 6-phosphate = beta-D-fructose 6-phosphate [RHEA:11816]
Member: triose-phosphate isomerase (EC 5.3.1.1). Genes: tpiA (GRB96_01520, A0A7X4W436)
  D-glyceraldehyde 3-phosphate = dihydroxyacetone phosphate [RHEA:18585]
Member: phosphoenolpyruvate carboxykinase (ATP) (EC 4.1.1.49). Genes: pckA (GRB96_06645, A0A7X4W6N1)
  oxaloacetate + ATP = phosphoenolpyruvate + ADP + CO2 [RHEA:18617]
